Myo-inositol degradation into D-glucuronate in Penicilliopsis zonata CBS 506.65

Class: Polyol metabolism. Proteins placed by automatic annotation (unreviewed entries).

Sub-pathway: D-glucuronate from myo-inositol
Step 1 of 1: inositol oxygenase (EC 1.13.99.1). Genes: ASPZODRAFT_66253 (A0A1L9SHP5)
  myo-inositol + O2 = D-glucuronate + H2O + H(+) [RHEA:23696]
